# Cell cycle organisation > mitosis and meiosis > meiotic recombination > meiotic crossover > FANCM-MHF DNA remodeling complex > DNA translocase component FANCM

Organism: Eragrostis curvula
Source: MapMan bin assignment (PLAZA 5.0)

Genes assigned to this bin (1):
- EJB05_28690

Identifier: 13.3.5.5.4.1
Parent bin: Cell cycle organisation > mitosis and meiosis > meiotic recombination > meiotic crossover > FANCM-MHF DNA remodeling complex
